A KEGG organism pathway
Organism: Pungitius pungitius (ninespine stickleback) (Eukaryotes > Animals > Fishes > other Teleostei)
Projected from a reference pathway through KEGG orthologs, so not all of it need apply to this organism.

Reaction sequence 1
1) L-Tryptophan => L-Formylkynurenine. L-Tryptophan + Oxygen <=> L-Formylkynurenine (R00678, EC 1.13.11.11, 1.13.11.52). Catalysed by tryptophan 2,3-dioxygenase: tdo2a (119210983); indoleamine 2,3-dioxygenase: ido1 (119224575).
2) L-Formylkynurenine => L-Kynurenine. L-Formylkynurenine + H2O <=> Formate + L-Kynurenine (R01959, EC 3.5.1.9). Catalysed by arylformamidase: afmid (119218487).
3) L-Kynurenine => 3-Hydroxy-L-kynurenine. L-Kynurenine + Oxygen + NADPH + H+ <=> 3-Hydroxy-L-kynurenine + NADP+ + H2O (R01960, EC 1.14.13.9). Catalysed by kynurenine 3-monooxygenase: 119214338.
4) 3-Hydroxy-L-kynurenine => 3-Hydroxyanthranilate. 3-Hydroxy-L-kynurenine + H2O <=> 3-Hydroxyanthranilate + L-Alanine (R02668, EC 3.7.1.3). Catalysed by kynureninase: kynu (119220493).
5) 3-Hydroxyanthranilate => 2-Amino-3-carboxymuconate semialdehyde. 3-Hydroxyanthranilate + Oxygen <=> 2-Amino-3-carboxymuconate semialdehyde (R02665, EC 1.13.11.6). Catalysed by 3-hydroxyanthranilate 3,4-dioxygenase: haao (119214320).
6) 2-Amino-3-carboxymuconate semialdehyde => 2-Aminomuconate semialdehyde. 2-Amino-3-carboxymuconate semialdehyde <=> 2-Aminomuconate semialdehyde + CO2 (R04323, EC 4.1.1.45). Catalysed by aminocarboxymuconate-semialdehyde decarboxylase: acmsd (119228446).
7) 2-Aminomuconate semialdehyde => 2-Aminomuconate. 2-Aminomuconate semialdehyde + NAD+ + H2O <=> 2-Aminomuconate + H+ + NADH (R03889, EC 1.2.1.32). Catalysed by aminomuconate-semialdehyde dehydrogenase: aldh8a1 (119194621).

Reaction sequence 2
1) L-Tryptophan => 5-Hydroxy-L-tryptophan. Tetrahydrobiopterin + L-Tryptophan + Oxygen <=> 5-Hydroxy-L-tryptophan + Dihydrobiopterin + H2O (R01814, EC 1.14.16.4). Catalysed by tryptophan 5-monooxygenase: tph2 (119195577), tph1a (119196279), 119229676.
2) 5-Hydroxy-L-tryptophan => Serotonin. 5-Hydroxy-L-tryptophan <=> Serotonin + CO2 (R02701, EC 4.1.1.28). Catalysed by aromatic-L-amino-acid/L-tryptophan decarboxylase: ddc (119198032).
3) Serotonin => N-Acetylserotonin. Acetyl-CoA + Serotonin <=> CoA + N-Acetylserotonin (R02911, EC 2.3.1.87). Catalysed by arylalkylamine N-acetyltransferase: aanat1 (119218418), 119220452, aanat2 (119220746).
4) N-Acetylserotonin => Melatonin. S-Adenosyl-L-methionine + N-Acetylserotonin <=> S-Adenosyl-L-homocysteine + Melatonin (R03130, EC 2.1.1.4). Catalysed by acetylserotonin O-methyltransferase: asmt2 (119227820), asmt (119228336).

Further reactions
- L-Tryptophan => Tryptamine. L-Tryptophan <=> Tryptamine + CO2 (R00685, EC 4.1.1.105, 4.1.1.28). Catalysed by aromatic-L-amino-acid/L-tryptophan decarboxylase: ddc.
- 3-Hydroxyanthranilate => Cinnavalininate. 2 3-Hydroxyanthranilate + 4 Oxygen <=> Cinnavalininate + 2 Superoxide + 2 Hydrogen peroxide + 2 H+ (R02670, EC 1.11.1.6). Catalysed by catalase: cat (119196562).
- Indole-3-acetaldehyde => Indole-3-acetate. Indole-3-acetaldehyde + NAD+ + H2O <=> Indole-3-acetate + NADH + H+ (R02678, EC 1.2.1.3). Catalysed by aldehyde dehydrogenase (NAD+): 119197682, aldh3a2b (119215523), 119218555, aldh16a1 (119220989), 119221571; aldehyde dehydrogenase family 9 member A1: aldh9a1b (119209085), aldh9a1a.1 (119216616); aldehyde dehydrogenase family 7 member A1: aldh7a1 (119216332).
- L-Tryptophan => Indolepyruvate. L-Tryptophan + H2O + Oxygen <=> Indolepyruvate + Ammonia + Hydrogen peroxide (R00677, EC 1.4.3.2). Catalysed by L-amino-acid oxidase: il4i1 (119209117), 119222932.
- L-Formylkynurenine => Formylanthranilate. L-Formylkynurenine + H2O <=> Formylanthranilate + L-Alanine (R03936, EC 3.7.1.3). Catalysed by kynureninase: kynu.
- Formylanthranilate => Anthranilate. Formylanthranilate + H2O <=> Formate + Anthranilate (R00988, EC 3.5.1.9). Catalysed by arylformamidase: afmid.
- L-Kynurenine => Anthranilate. L-Kynurenine + H2O <=> Anthranilate + L-Alanine (R00987, EC 3.7.1.3). Catalysed by kynureninase: kynu.
- L-Kynurenine => 4-(2-Aminophenyl)-2,4-dioxobutanoate. L-Kynurenine + 2-Oxoglutarate <=> 4-(2-Aminophenyl)-2,4-dioxobutanoate + L-Glutamate (R01956, EC 2.6.1.7). Catalysed by kynurenine---oxoglutarate transaminase / cysteine-S-conjugate beta-lyase / glutamine---phenylpyruvate transaminase: 119217017, kyat1 (119226342); kynurenine/2-aminoadipate aminotransferase: aadat (119222303).
- 3-Hydroxy-L-kynurenine => 4-(2-Amino-3-hydroxyphenyl)-2,4-dioxobutanoate. 3-Hydroxy-L-kynurenine + 2-Oxoglutarate <=> 4-(2-Amino-3-hydroxyphenyl)-2,4-dioxobutanoate + L-Glutamate (R04171, EC 2.6.1.7). Catalysed by kynurenine---oxoglutarate transaminase / cysteine-S-conjugate beta-lyase / glutamine---phenylpyruvate transaminase: 119217017, kyat1; kynurenine/2-aminoadipate aminotransferase: aadat.
- 3-Hydroxykynurenamine => 4,8-Dihydroxyquinoline. 3-Hydroxykynurenamine + Oxygen <=> 4,8-Dihydroxyquinoline + Ammonia + Hydrogen peroxide (R04907, EC 1.4.3.4). Catalysed by monoamine oxidase: si:ch211-127i16.2 (119226222), mao (119229068).
- 2-Oxoadipate => Glutaryl-CoA. 2-Oxoadipate + CoA + NAD+ <=> Glutaryl-CoA + CO2 + NADH + H+ (R01933, EC 1.2.1.-). Catalysed by dihydrolipoyl dehydrogenase: dldh (119196422); 2-oxoglutarate dehydrogenase E2 component (dihydrolipoamide succinyltransferase): 119195000, dlst (119227583); 2-oxoadipate dehydrogenase E1 component: dhtkd1 (119196195).
- Glutaryl-CoA => Crotonoyl-CoA. Glutaryl-CoA + Electron-transferring flavoprotein <=> Crotonoyl-CoA + Reduced electron-transferring flavoprotein + CO2 (R02488, EC 1.3.8.6). Catalysed by glutaryl-CoA dehydrogenase: gcdha (119217729), gcdhb (119219881).
- Crotonoyl-CoA => (S)-3-Hydroxybutanoyl-CoA. (S)-3-Hydroxybutanoyl-CoA <=> Crotonoyl-CoA + H2O (R03026, EC 4.2.1.17). Catalysed by enoyl-CoA hydratase: echs1 (119214324); enoyl-CoA hydratase / 3-hydroxyacyl-CoA dehydrogenase / 3,2-trans-enoyl-CoA isomerase: ehhadh (119228649); enoyl-CoA hydratase / long-chain 3-hydroxyacyl-CoA dehydrogenase: hadhab (119227720).
- (S)-3-Hydroxybutanoyl-CoA => Acetoacetyl-CoA. (S)-3-Hydroxybutanoyl-CoA + NAD+ <=> Acetoacetyl-CoA + NADH + H+ (R01975, EC 1.1.1.35). Catalysed by 3-hydroxyacyl-CoA dehydrogenase: hadh (119217779); enoyl-CoA hydratase / 3-hydroxyacyl-CoA dehydrogenase / 3,2-trans-enoyl-CoA isomerase: ehhadh.
- Acetoacetyl-CoA => Acetyl-CoA. 2 Acetyl-CoA <=> CoA + Acetoacetyl-CoA (R00238, EC 2.3.1.9). Catalysed by acetyl-CoA C-acetyltransferase: acat2 (119194968), acat1 (119206981).
- 5-Hydroxy-L-tryptophan => 5-Hydroxy-N-formylkynurenine. 5-Hydroxy-L-tryptophan + Oxygen <=> 5-Hydroxy-N-formylkynurenine (R02702, EC 1.13.11.52). Catalysed by indoleamine 2,3-dioxygenase: ido1.
- 5-Hydroxy-N-formylkynurenine => 5-Hydroxykynurenine. 5-Hydroxy-N-formylkynurenine + H2O <=> 5-Hydroxykynurenine + Formate (R04911, EC 3.5.1.9). Catalysed by arylformamidase: afmid.
- 5-Hydroxykynurenine => 5-Hydroxykynurenamine. 5-Hydroxykynurenamine + CO2 <=> 5-Hydroxykynurenine (R04909, EC 4.1.1.28). Catalysed by aromatic-L-amino-acid/L-tryptophan decarboxylase: ddc.
- 5-Hydroxykynurenamine => 4,6-Dihydroxyquinoline. 5-Hydroxykynurenamine + H2O + Oxygen <=> 4,6-Dihydroxyquinoline + Ammonia + Hydrogen peroxide + H2O (R04908, EC 1.4.3.4). Catalysed by monoamine oxidase: si:ch211-127i16.2, mao.
- Serotonin => 5-Hydroxyindoleacetaldehyde. Serotonin + H2O + Oxygen <=> 5-Hydroxyindoleacetaldehyde + Ammonia + Hydrogen peroxide (R02908, EC 1.4.3.4). Catalysed by monoamine oxidase: si:ch211-127i16.2, mao.
- 5-Hydroxyindoleacetaldehyde => 5-Hydroxyindoleacetate. 5-Hydroxyindoleacetaldehyde + NAD+ + H2O <=> 5-Hydroxyindoleacetate + H+ + NADH (R04903, EC 1.2.1.3). Catalysed by aldehyde dehydrogenase (NAD+): 119197682, aldh3a2b, 119218555, aldh16a1, 119221571; aldehyde dehydrogenase family 9 member A1: aldh9a1b, aldh9a1a.1; aldehyde dehydrogenase family 7 member A1: aldh7a1.
- 5-Hydroxyindoleacetate => 5-Methoxyindoleacetate. S-Adenosyl-L-methionine + 5-Hydroxyindoleacetate <=> S-Adenosyl-L-homocysteine + 5-Methoxyindoleacetate (R04905, EC 2.1.1.4). Catalysed by acetylserotonin O-methyltransferase: asmt2, asmt.
- 5-Hydroxyindoleacetaldehyde => 5-Hydroxyindoleacetate. 5-Hydroxyindoleacetaldehyde + Oxygen + H2O <=> 5-Hydroxyindoleacetate + Hydrogen peroxide (R04904, EC 1.2.3.1). Catalysed by aldehyde oxidase: aox6 (119219585).
- Serotonin => Formyl-5-hydroxykynurenamine. Serotonin + Oxygen <=> Formyl-5-hydroxykynurenamine (R02909, EC 1.13.11.52). Catalysed by indoleamine 2,3-dioxygenase: ido1.
- Melatonin => Formyl-N-acetyl-5-methoxykynurenamine. Melatonin + Oxygen <=> Formyl-N-acetyl-5-methoxykynurenamine (R03628, EC 1.13.11.52). Catalysed by indoleamine 2,3-dioxygenase: ido1.
- Melatonin => 6-Hydroxymelatonin. Melatonin + [Reduced NADPH---hemoprotein reductase] + Oxygen <=> 6-Hydroxymelatonin + [Oxidized NADPH---hemoprotein reductase] + H2O (R03629, EC 1.14.14.1). Catalysed by cytochrome P450 family 1 subfamily B1: cyp1b1 (119214523).
- Tryptamine => Indole-3-acetaldehyde. Tryptamine + H2O + Oxygen <=> Indole-3-acetaldehyde + Ammonia + Hydrogen peroxide (R02173, EC 1.4.3.22, 1.4.3.4). Catalysed by monoamine oxidase: si:ch211-127i16.2, mao; diamine oxidase: aoc1 (119198447).

The pathway described above: Tryptophan metabolism - Pungitius pungitius (ninespine stickleback)
KEGG pathway ppug00380
Class: Metabolism > Amino acid metabolism

Modules complete in this genome
- Melatonin biosynthesis, animals, tryptophan => serotonin => melatonin (M00037)
- Tryptophan metabolism, tryptophan => kynurenine => 2-aminomuconate (M00038)
- NAD biosynthesis, tryptophan => quinolinate => NAD (M00912)
